Guanine degradation in Pestalotiopsis fici W106-1

Class: Purine metabolism. Proteins placed by automatic annotation (unreviewed entries).

Sub-pathway: xanthine from guanine
Step 1 of 1: guanine deaminase (EC 3.5.4.3). Genes: PFICI_04682 (W3XCB5), PFICI_02593 (W3XEP0)
  guanine + H2O + H(+) = xanthine + NH4(+) [RHEA:14665]
